O-Antigen nucleotide sugar biosynthesis - Mesorhizobium jarvisii
KEGG pathway mjr00541
Organism: Mesorhizobium jarvisii (Prokaryotes > Bacteria > Alphaproteobacteria > Mesorhizobium)
Projected from a reference pathway through KEGG orthologs, so not all of it need apply to this organism.
Class: Metabolism > Glycan biosynthesis and metabolism

ADP-LDmanHep biosynthesis, sedoheptulose-7P => ADP-LDmanHep (module M00064, complete in this genome)
1) Sedoheptulose 7-phosphate <=> D-glycero-beta-D-manno-Heptose 7-phosphate (R05645, EC 5.3.1.28). Catalysed by D-sedoheptulose 7-phosphate isomerase: EB229_11820.
2) D-glycero-beta-D-manno-Heptose 7-phosphate => D-glycero-beta-D-manno-Heptose 1,7-bisphosphate. ATP + D-glycero-beta-D-manno-Heptose 7-phosphate <=> ADP + D-glycero-beta-D-manno-Heptose 1,7-bisphosphate (R05646, EC 2.7.1.167). Catalysed by D-beta-D-heptose 7-phosphate kinase / D-beta-D-heptose 1-phosphate adenosyltransferase: rfaE1 (EB229_11815).
3) D-glycero-beta-D-manno-Heptose 1,7-bisphosphate => D-glycero-beta-D-manno-Heptose 1-phosphate. D-glycero-beta-D-manno-Heptose 1,7-bisphosphate + H2O <=> D-glycero-beta-D-manno-Heptose 1-phosphate + Orthophosphate (R05647, EC 3.1.3.82). Catalysed by D-glycero-D-manno-heptose 1,7-bisphosphate phosphatase: EB229_11825.
4) D-glycero-beta-D-manno-Heptose 1-phosphate => ADP-D-glycero-beta-D-manno-heptose. ATP + D-glycero-beta-D-manno-Heptose 1-phosphate <=> Diphosphate + ADP-D-glycero-beta-D-manno-heptose (R05644, EC 2.7.7.70). Catalysed by D-beta-D-heptose 7-phosphate kinase / D-beta-D-heptose 1-phosphate adenosyltransferase: rfaE1.
5) ADP-D-glycero-beta-D-manno-heptose <=> ADP-L-glycero-beta-D-manno-heptose (R05176, EC 5.1.3.20). Catalysed by ADP-L-glycero-D-manno-heptose 6-epimerase: EB229_11805.

dTDP-L-Rha biosynthesis, Glc-1P => dTDP-L-Rha (module M00793, complete in this genome)
1) D-Glucose 1-phosphate => dTDP-glucose. dTTP + D-Glucose 1-phosphate <=> Diphosphate + dTDP-glucose (R02328, EC 2.7.7.24). Catalysed by glucose-1-phosphate thymidylyltransferase: rfbA (EB229_28515).
2) dTDP-glucose => dTDP-4-oxo-6-deoxy-D-glucose. dTDP-glucose <=> dTDP-4-oxo-6-deoxy-D-glucose + H2O (R06513, EC 4.2.1.46). Catalysed by dTDP-glucose 4,6-dehydratase: rfbB (EB229_28505).
3) dTDP-4-oxo-6-deoxy-D-glucose <=> dTDP-4-dehydro-beta-L-rhamnose (R06514, EC 5.1.3.13). Catalysed by dTDP-4-dehydrorhamnose 3,5-epimerase: EB229_00990, rfbC (EB229_28510).
4) dTDP-4-dehydro-beta-L-rhamnose => dTDP-L-rhamnose. dTDP-L-rhamnose + NADP+ <=> dTDP-4-dehydro-beta-L-rhamnose + NADPH + H+ (R02777, EC 1.1.1.133). Catalysed by dTDP-4-dehydrorhamnose reductase: rfbD (EB229_28500).

GDP-L-Fuc biosynthesis, GDP-Man => GDP-L-Fuc (module M01016, complete in this genome)
1) GDP-mannose => GDP-4-dehydro-6-deoxy-D-mannose. GDP-mannose <=> GDP-4-dehydro-6-deoxy-D-mannose + H2O (R00888, EC 4.2.1.47). Catalysed by GDPmannose 4,6-dehydratase: gmd (EB229_33425).
2) GDP-4-dehydro-6-deoxy-D-mannose => GDP-L-fucose. GDP-L-fucose + NADP+ <=> GDP-4-dehydro-6-deoxy-D-mannose + NADPH + H+ (R05692, EC 1.1.1.271). Catalysed by GDP-L-fucose synthase: EB229_33420.

CMP-KDO biosynthesis, ribulose-5P => CMP-KDO (module M00063, partly present)
1) D-Ribulose 5-phosphate <=> D-Arabinose 5-phosphate. D-Arabinose 5-phosphate <=> D-Ribulose 5-phosphate (R01530, EC 5.3.1.13). Catalysed by arabinose-5-phosphate isomerase: EB229_09920.
2) D-Arabinose 5-phosphate => 3-Deoxy-D-manno-octulosonate 8-phosphate. 3-Deoxy-D-manno-octulosonate 8-phosphate + Orthophosphate <=> Phosphoenolpyruvate + D-Arabinose 5-phosphate + H2O (R03254, EC 2.5.1.55). Catalysed by 2-dehydro-3-deoxyphosphooctonate aldolase (KDO 8-P synthase): EB229_23355.
3) 3-Deoxy-D-manno-octulosonate 8-phosphate => 3-Deoxy-D-manno-octulosonate. Reaction R03350. No gene is listed for this step.
4) 3-Deoxy-D-manno-octulosonate => CMP-3-deoxy-D-manno-octulosonate. CTP + 3-Deoxy-D-manno-octulosonate <=> Diphosphate + CMP-3-deoxy-D-manno-octulosonate (R03351, EC 2.7.7.38). Catalysed by 3-deoxy-manno-octulosonate cytidylyltransferase (CMP-KDO synthetase): EB229_00320.

GDP-DDmanHep biosynthesis, sedoheptulose-7P => GDP-DDmanHep (module M01028, partly present)
1) Sedoheptulose 7-phosphate <=> D-glycero-alpha-D-manno-Heptose 7-phosphate (R09769, EC 5.3.1.28). Catalysed by D-sedoheptulose 7-phosphate isomerase: EB229_11820.
2) D-glycero-alpha-D-manno-Heptose 7-phosphate => D-glycero-alpha-D-manno-Heptose 1,7-bisphosphate. Reaction R09770. No gene is listed for this step.
3) D-glycero-alpha-D-manno-Heptose 1,7-bisphosphate => D-glycero-alpha-D-manno-Heptose 1-phosphate. D-glycero-alpha-D-manno-Heptose 1,7-bisphosphate + H2O <=> D-glycero-alpha-D-manno-Heptose 1-phosphate + Orthophosphate (R09771, EC 3.1.3.83). Catalysed by D-glycero-D-manno-heptose 1,7-bisphosphate phosphatase: EB229_11825.
4) D-glycero-alpha-D-manno-Heptose 1-phosphate => GDP-D-glycero-alpha-D-manno-heptose. Reaction R09772. No gene is listed for this step.

Further reactions
UDP-glucose => UDP-glucuronate. UDP-glucose + H2O + 2 NAD+ <=> UDP-glucuronate + 2 NADH + 2 H+ (R00286, EC 1.1.1.22). Catalysed by UDPglucose 6-dehydrogenase: EB229_01230.
UDP-2-acetamido-2-deoxy-alpha-D-ribo-hex-3-uluronate => UDP-2-acetamido-3-amino-2,3-dideoxy-alpha-D-glucuronate. UDP-2-acetamido-2-deoxy-alpha-D-ribo-hex-3-uluronate + L-Glutamate <=> UDP-2-acetamido-3-amino-2,3-dideoxy-alpha-D-glucuronate + 2-Oxoglutarate (R10141, EC 2.6.1.98). Catalysed by UDP-2-acetamido-2-deoxy-ribo-hexuluronate aminotransferase: EB229_28390.
D-Mannose 1-phosphate <=> GDP-mannose. GTP + D-Mannose 1-phosphate <=> Diphosphate + GDP-mannose (R00885, EC 2.7.7.13). Catalysed by mannose-1-phosphate guanylyltransferase / mannose-6-phosphate isomerase: EB229_33645.
D-Glucose 1-phosphate <=> UDP-glucose. UTP + D-Glucose 1-phosphate <=> Diphosphate + UDP-glucose (R00289, EC 2.7.7.9). Catalysed by UTP--glucose-1-phosphate uridylyltransferase: EB229_01180, galU (EB229_09910).
N-Acetyl-alpha-D-glucosamine 1-phosphate => UDP-N-acetyl-alpha-D-glucosamine. UTP + N-Acetyl-alpha-D-glucosamine 1-phosphate <=> Diphosphate + UDP-N-acetyl-alpha-D-glucosamine (R00416, EC 2.7.7.23). Catalysed by bifunctional UDP-N-acetylglucosamine pyrophosphorylase / glucosamine-1-phosphate N-acetyltransferase: glmU (EB229_21430).

Modules complete in this genome
ADP-LDmanHep biosynthesis, sedoheptulose-7P => ADP-LDmanHep (M00064)
dTDP-L-Rha biosynthesis, Glc-1P => dTDP-L-Rha (M00793)
GDP-L-Fuc biosynthesis, GDP-Man => GDP-L-Fuc (M01016)
